Organism: Rhodotorula toruloides. Proteins placed by automatic annotation (unreviewed entries).

Other members. Genes: FGENESH: predicted gene_10.264 (BN2166_0054270, A0A0K3CQT2)

Pathway: GDP-L-fucose biosynthesis via de novo pathway (nucleotide-sugar biosynthesis) in Rhodotorula toruloides.
